Regulon: LOC105171843 targets
Species: Sesamum indicum
Database: PlantRegMap
Method: promoter motif matches that lie in conserved elements or pass the FunTFBS conservation filter

Targets with a functional binding site (FunTFBS) (78):
LOC105155180, LOC105155429, LOC105155530, LOC105155857, LOC105156369, LOC105156392, LOC105156418, LOC105156549, LOC105156781, LOC105158187, LOC105158463, LOC105158507, LOC105159793, LOC105159818, LOC105159926, LOC105160055, LOC105160107, LOC105160431, LOC105160644, LOC105160809, LOC105161236, LOC105161312, LOC105161544, LOC105161553, LOC105161818,
LOC105162170, LOC105162954, LOC105162973, LOC105163047, LOC105163260, LOC105163761, LOC105164175, LOC105164911, LOC105165267, LOC105165867, LOC105165963, LOC105166023, LOC105166278, LOC105166591, LOC105166648, LOC105166807, LOC105166828, LOC105166918, LOC105167219, LOC105167347, LOC105167534, LOC105168025, LOC105168219, LOC105168716, LOC105168744,
LOC105170263, LOC105170811, LOC105172652, LOC105172671, LOC105172974, LOC105173375, LOC105174670, LOC105174998, LOC105175883, LOC105175954, LOC105175955, LOC105176321, LOC105176385, LOC105176548, LOC105176586, LOC105177249, LOC105177281, LOC105177633, LOC105179031, LOC105179078, LOC105179304, LOC105179567, LOC105179594, LOC105179740, LOC105179822,
LOC105180043, LOC105180141, TRNAA-AGC

Targets with a motif in a conserved element (434):
LOC105174212, LOC105161086, LOC105158316, LOC105176045, LOC105165431, LOC105156527, LOC105158457, LOC105160480, LOC105174593, LOC105172645, LOC105157168, LOC105160223, LOC105163271, LOC105158795, LOC105159020, LOC105156658, LOC105172827, LOC105164351, LOC105159557, LOC105160427, LOC105171149, LOC105173119, LOC105155363, LOC105155995, LOC105175095,
LOC105168430, LOC105169424, LOC105180051, LOC105161111, LOC105171385, LOC105171564, LOC105169741, LOC105171820, LOC105160000, LOC105160367, LOC105173685, LOC105164952, LOC105162514, LOC105177241, TRNAQ-CUG, LOC105162686, LOC105157893, LOC105172214, LOC105170786, LOC105168641, LOC105167450, LOC105173616, LOC105155876, LOC105158827, LOC105157573,
LOC105176127, LOC105169244, LOC105164430, LOC105170571, LOC105163606, LOC105164824, LOC105176188, LOC105155796, LOC105168209, LOC105179132, LOC105173842, LOC105178978, LOC105156119, LOC105155989, LOC105165516, psbC, LOC105156330, LOC105165932, LOC105170297, LOC105180028, LOC105157837, LOC105157564, TRNAK-CUU, LOC105157759, LOC105161319,
LOC105180054, LOC105159765, LOC105157926, LOC105160982, LOC105168521, LOC105167267, LOC105160572, LOC105160192, LOC105162700, LOC105176335, LOC105166986, LOC105169561, LOC105162599, LOC105166266, LOC105156492, LOC105179836, LOC105168438, LOC105171520, LOC105167562, LOC105170701, TRNAM-CAU, LOC105179163, LOC105158263, LOC105167902, LOC105175981,
LOC105160318, LOC105167523, LOC105171270, LOC105157848, LOC105166001, LOC105160205, LOC105168970, LOC105164303, LOC105180053, LOC105160194, LOC105160424, LOC105157619, LOC105161169, LOC105179538, LOC105156639, LOC105156331, LOC105177522, LOC105170092, LOC105162551, LOC105156376, LOC105161711, LOC105174081, LOC105170684, LOC105158592, LOC105169656,
LOC105172108, LOC105173630, LOC105177107, LOC105160871, LOC105159612, LOC105155440, LOC105177091, LOC105160536, LOC105158775, LOC105155658, LOC105162472, LOC105156419, LOC105166159, LOC105163932, LOC105178428, LOC105161513, LOC105166551, LOC105167769, LOC105168379, LOC105159030, LOC105174781, LOC105177062, LOC105155489, LOC105162566, LOC105166408,
LOC105162794, LOC105171327, LOC105174248, LOC105158384, LOC105166697, LOC105179176, LOC105169742, LOC105169045, LOC105177245, LOC105156801, LOC105160125, LOC105174418, LOC105173268, LOC105162823, LOC105178851, LOC105171712, LOC105169462, LOC105162903, LOC105162568, TRNAG-GCC, LOC105162075, LOC105179693, LOC105162762, LOC105156961, LOC105176328,
LOC105155635, LOC105155890, LOC105173599, LOC105174989, LOC105175992, LOC105160372, LOC105177420, LOC105172405, LOC105161914, LOC105172459, LOC105176095, LOC105178623, LOC105160736, LOC105157834, LOC105179273, LOC105179902, LOC105157490, LOC105158360, LOC105158574, LOC105180050, LOC105157061, LOC105173829, LOC105163751, LOC105163272, LOC105158515,
LOC105168331, LOC105157274, LOC105169308, LOC105169373, LOC105167158, LOC105167574, LOC105157086, LOC105163983, LOC105177072, LOC105176490, LOC105166606, LOC105167222, LOC105162018, LOC105174665, LOC105157831, LOC105178194, LOC105167348, LOC105173203, LOC105168442, LOC105179790, LOC105172444, LOC105168850, LOC105172543, LOC105170477, LOC105171059,
LOC105162749, LOC105163227, LOC105170446, tRNA-fM, LOC105156114, LOC105179171, LOC105173819, LOC105159762, LOC105173725, LOC105169506, LOC105176192, LOC105168215, LOC105171153, LOC105161195, LOC105176130, LOC105159943, LOC105176000, LOC105177674, LOC105175900, LOC105162352, LOC105176088, LOC105173265, LOC105179701, LOC105155717, LOC105175170,
LOC105166814, LOC105179826, LOC105169463, LOC105163269, LOC105163563, LOC105179462, LOC105168292, LOC105155821, TRNAP-UGG, LOC105173049, LOC105157479, LOC105162833, LOC105179835, LOC105173391, LOC105159984, LOC105162480, LOC105179174, LOC105177342, TRNAS-AGA, LOC105170258, TRNAI-AAU, LOC105171565, LOC105161797, LOC105158569, LOC105180186,
LOC105174622, LOC105161204, LOC105173184, LOC105155576, LOC105171017, LOC105168158, LOC105159102, LOC105173984, LOC105179575, LOC105161068, LOC105169981, LOC105157939, LOC105156998, LOC105173085, LOC105173282, TRNAG-UCC, LOC105179272, LOC105178430, LOC105163645, LOC105161271, LOC105180138, LOC105163562, LOC105160076, LOC105180209, LOC105170064,
LOC105173608, LOC105179731, LOC105166602, LOC105170315, LOC105172762, LOC105179847, LOC105159001, LOC105164290, LOC105170998, TRNAC-GCA, LOC105166472, LOC105162923, LOC105165512, LOC105161995, LOC105163667, LOC105174342, LOC105174506, LOC105159418, LOC105179183, LOC105158430, LOC105168272, LOC105160989, LOC105172498, LOC105173887, LOC105160918,
LOC105164904, LOC105180280, LOC105179774, LOC105158451, LOC105176622, LOC105164947, LOC105179084, LOC105160869, LOC105173907, LOC105163333, LOC105179599, LOC105157183, LOC105176621, LOC105166067, LOC105166640, LOC105179680, LOC105170805, LOC105179173, LOC105157108, LOC105160836, LOC105157846, LOC105156548, LOC105158566, LOC105173381, LOC105158345,
LOC105157149, LOC105160592, LOC105162733, LOC105179172, LOC105163687, LOC105157788, LOC105168207, LOC105157953, LOC105168251, LOC105173977, LOC105179160, LOC105167655, LOC105177504, LOC105174061, LOC105157019, LOC105180094, LOC105168193, LOC105172226, LOC105167767, LOC105165339, LOC105167238, LOC105163686, LOC105166875, LOC105165783, LOC105167217,
LOC105157131, LOC105160025, LOC105166167, TRNAL-UAA, LOC105170997, LOC105165752, LOC105160669, LOC105176743, LOC105163478, LOC105171872, LOC105166240, LOC105156446, LOC105167751, LOC105176597, LOC105158491, LOC105165409, LOC105162346, LOC105176940, LOC105160501, LOC105169434, LOC105180048, LOC105179166, LOC105165739, LOC105165406, LOC105161001,
LOC105168462, LOC105163384, LOC105161927, LOC105172490, LOC105157701, LOC105179209, LOC105160409, LOC105174278, LOC105165772, LOC105172438, LOC105172177, LOC105163930, LOC105168756, LOC105160490, LOC105175635, LOC105159491, LOC105170804, TRNAF-GAA, LOC105160577, LOC105161115, LOC105174165, LOC105162904, LOC105176334, LOC105175411, LOC105174817,
LOC105165509, LOC105176275, LOC105168048, LOC105177419, LOC105163588, LOC105177656, LOC105163743, LOC105175509, LOC105157037
